Steroid degradation - Paraburkholderia phytofirmans PsJN
KEGG pathway bpy00984
Organism: Paraburkholderia phytofirmans PsJN (Prokaryotes > Bacteria > Betaproteobacteria > Paraburkholderia)
Projected from a reference pathway through KEGG orthologs, so not all of it need apply to this organism.
Class: Metabolism > Xenobiotics biodegradation and metabolism

Reactions:
  Cholesterol => Cholest-4-en-3-one. Cholesterol + Oxygen <=> Cholest-4-en-3-one + Hydrogen peroxide (R01459, EC 1.1.3.6). Catalysed by cholesterol oxidase: Bphyt_4847.
  5-Androstene-3,17-dione <=> Androstenedione (R09955, EC 5.3.3.1). Catalysed by steroid Delta-isomerase: Bphyt_0275.

Compounds on the reference map, across all species:
Cholesterol; Androstenedione; Testosterone; Cholest-4-en-3-one; 5alpha-Androstane-3,17-dione; Dehydroepiandrosterone; 3,4-Dihydroxy-9,10-secoandrosta-1,3,5(10)-triene-9,17-dione; 3-Hydroxy-5,9,17-trioxo-4,5:9,10-disecoandrosta-1(10),2-dien-4-oate; Epiandrosterone; 2-Hydroxy-cis-hex-2,4-dienoate; 9alpha-Hydroxyandrosta-1,4-diene-3,17-dione; 3-Hydroxy-9,10-secoandrosta-1,3,5(10)-triene-9,17-dione; Androsta-1,4-diene-3,17-dione; 3-[(3aS,4S,7aS)-7a-Methyl-1,5-dioxo-octahydro-1H-inden-4-yl]propanoate; 5-Androstene-3,17-dione; 3-[(3aS,4S,7aS)-7a-Methyl-1,5-dioxo-octahydro-1H-inden-4-yl]propanoyl-CoA; (25R)-3-Oxocholest-4-en-26-oate; Delta4-Dafachronic acid

Related pathways:
  Steroid biosynthesis; Xylene degradation
